# LOC106292676 targets

Organism: Brassica oleracea
Source: PlantRegMap

Genes with the motif in their promoter (981):
LOC106292189, LOC106292238, LOC106292372, LOC106292374, LOC106292418, LOC106292445, LOC106292460, LOC106292465, LOC106292519, LOC106292616, LOC106292629, LOC106292665, LOC106292720, LOC106292725, LOC106292727, LOC106292833, LOC106292844, LOC106292863, LOC106292871, LOC106292965, LOC106293089, LOC106293093, LOC106293169, LOC106293175, LOC106293195,
LOC106293265, LOC106293295, LOC106293327, LOC106293338, LOC106293343, LOC106293357, LOC106293375, LOC106293392, LOC106293408, LOC106293433, LOC106293440, LOC106293477, LOC106293481, LOC106293553, LOC106293639, LOC106293661, LOC106293799, LOC106293875, LOC106294249, LOC106294271, LOC106294379, LOC106294498, LOC106294587, LOC106294607, LOC106294618,
LOC106294661, LOC106294670, LOC106294696, LOC106294707, LOC106294713, LOC106294769, LOC106294840, LOC106294844, LOC106294940, LOC106294946, LOC106294971, LOC106294972, LOC106295016, LOC106295022, LOC106295060, LOC106295088, LOC106295114, LOC106295167, LOC106295172, LOC106295214, LOC106295239, LOC106295257, LOC106295260, LOC106295295, LOC106295307,
LOC106295338, LOC106295352, LOC106295374, LOC106295548, LOC106295587, LOC106295707, LOC106295715, LOC106295717, LOC106295776, LOC106295782, LOC106295793, LOC106295836, LOC106295854, LOC106295859, LOC106295872, LOC106295889, LOC106295915, LOC106295927, LOC106296095, LOC106296117, LOC106296181, LOC106296219, LOC106296238, LOC106296245, LOC106296268,
LOC106296510, LOC106296528, LOC106296628, LOC106296730, LOC106296747, LOC106296806, LOC106296911, LOC106296922, LOC106296925, LOC106296930, LOC106296969, LOC106297059, LOC106297097, LOC106297133, LOC106297259, LOC106297384, LOC106297405, LOC106297456, LOC106297462, LOC106297479, LOC106297787, LOC106297789, LOC106297806, LOC106297818, LOC106297834,
LOC106297857, LOC106297984, LOC106298136, LOC106298183, LOC106298184, LOC106298196, LOC106298236, LOC106298270, LOC106298323, LOC106298371, LOC106298387, LOC106298555, LOC106298566, LOC106298568, LOC106298607, LOC106298612, LOC106298617, LOC106298632, LOC106298691, LOC106298706, LOC106298845, LOC106298889, LOC106299046, LOC106299088, LOC106299127,
LOC106299217, LOC106299233, LOC106299329, LOC106299357, LOC106299421, LOC106299423, LOC106299501, LOC106299607, LOC106299666, LOC106299748, LOC106299793, LOC106299974, LOC106300000, LOC106300035, LOC106300049, LOC106300095, LOC106300159, LOC106300202, LOC106300233, LOC106300338, LOC106300393, LOC106300423, LOC106300426, LOC106300448, LOC106300485,
LOC106300541, LOC106300577, LOC106300578, LOC106300726, LOC106300907, LOC106300915, LOC106300925, LOC106300942, LOC106301011, LOC106301062, LOC106301113, LOC106301166, LOC106301231, LOC106301242, LOC106301267, LOC106301270, LOC106301349, LOC106301378, LOC106301379, LOC106301398, LOC106301411, LOC106301426, LOC106301448, LOC106301566, LOC106301605,
LOC106301632, LOC106301639, LOC106301679, LOC106301707, LOC106301806, LOC106301822, LOC106301829, LOC106301841, LOC106301859, LOC106301888, LOC106301961, LOC106302079, LOC106302132, LOC106302231, LOC106302239, LOC106302261, LOC106302325, LOC106302340, LOC106302447, LOC106302526, LOC106302762, LOC106302946, LOC106302994, LOC106303029, LOC106303070,
LOC106303290, LOC106303424, LOC106303507, LOC106303530, LOC106303545, LOC106303602, LOC106303638, LOC106303640, LOC106303663, LOC106303675, LOC106303717, LOC106303780, LOC106303957, LOC106303998, LOC106304066, LOC106304069, LOC106304220, LOC106304318, LOC106304322, LOC106304360, LOC106304386, LOC106304416, LOC106304524, LOC106304607, LOC106304702,
LOC106304733, LOC106304737, LOC106304782, LOC106304846, LOC106304863, LOC106304892, LOC106304922, LOC106304933, LOC106304941, LOC106305128, LOC106305132, LOC106305152, LOC106305274, LOC106305366, LOC106305536, LOC106305552, LOC106305553, LOC106305650, LOC106305744, LOC106305793, LOC106305844, LOC106305856, LOC106305922, LOC106305949, LOC106306016,
LOC106306019, LOC106306125, LOC106306236, LOC106306286, LOC106306352, LOC106306448, LOC106306470, LOC106306492, LOC106306648, LOC106306654, LOC106306670, LOC106306822, LOC106306823, LOC106306898, LOC106307020, LOC106307024, LOC106307054, LOC106307075, LOC106307086, LOC106307154, LOC106307160, LOC106307190, LOC106307213, LOC106307224, LOC106307257,
LOC106307386, LOC106307408, LOC106307415, LOC106307446, LOC106307460, LOC106307463, LOC106307491, LOC106307554, LOC106307592, LOC106307621, LOC106307629, LOC106307758, LOC106307792, LOC106307876, LOC106307897, LOC106307973, LOC106307987, LOC106308019, LOC106308085, LOC106308096, LOC106308147, LOC106308225, LOC106308262, LOC106308412, LOC106308428,
LOC106308451, LOC106308482, LOC106308488, LOC106308497, LOC106308529, LOC106308780, LOC106308823, LOC106308853, LOC106308863, LOC106308901, LOC106308927, LOC106308936, LOC106308942, LOC106309006, LOC106309023, LOC106309080, LOC106309110, LOC106309168, LOC106309283, LOC106309370, LOC106309411, LOC106309440, LOC106309526, LOC106309532, LOC106309565,
LOC106309608, LOC106309701, LOC106309708, LOC106309836, LOC106309868, LOC106309907, LOC106310000, LOC106310010, LOC106310035, LOC106310040, LOC106310049, LOC106310147, LOC106310271, LOC106310351, LOC106310421, LOC106310444, LOC106310486, LOC106310629, LOC106310678, LOC106310696, LOC106310826, LOC106310839, LOC106310927, LOC106311070, LOC106311292,
LOC106311352, LOC106311390, LOC106311432, LOC106311565, LOC106311591, LOC106311594, LOC106311618, LOC106311753, LOC106311768, LOC106311819, LOC106311919, LOC106311952, LOC106311978, LOC106312024, LOC106312045, LOC106312088, LOC106312357, LOC106312414, LOC106312510, LOC106312537, LOC106312606, LOC106312636, LOC106312803, LOC106312841, LOC106312893,
LOC106312959, LOC106312983, LOC106312989, LOC106312990, LOC106313020, LOC106313105, LOC106313131, LOC106313139, LOC106313151, LOC106313165, LOC106313251, LOC106313326, LOC106313336, LOC106313358, LOC106313396, LOC106313399, LOC106313406, LOC106313418, LOC106313466, LOC106313468, LOC106313479, LOC106313583, LOC106313622, LOC106313627, LOC106313677,
LOC106313724, LOC106313754, LOC106313784, LOC106313805, LOC106313914, LOC106313951, LOC106313984, LOC106314272, LOC106314303, LOC106314397, LOC106314494, LOC106314502, LOC106314530, LOC106314546, LOC106314566, LOC106314574, LOC106314626, LOC106314655, LOC106314742, LOC106314873, LOC106315069, LOC106315116, LOC106315157, LOC106315226, LOC106315269,
LOC106315373, LOC106315483, LOC106315493, LOC106315498, LOC106315550, LOC106315562, LOC106315585, LOC106315663, LOC106315736, LOC106315742, LOC106315811, LOC106315833, LOC106315853, LOC106315877, LOC106315878, LOC106315951, LOC106316073, LOC106316084, LOC106316138, LOC106316194, LOC106316272, LOC106316339, LOC106316364, LOC106316400, LOC106316425,
LOC106316476, LOC106316503, LOC106316507, LOC106316518, LOC106316528, LOC106316551, LOC106316612, LOC106316613, LOC106316770, LOC106316775, LOC106316827, LOC106316906, LOC106317047, LOC106317064, LOC106317172, LOC106317351, LOC106317403, LOC106317430, LOC106317499, LOC106317500, LOC106317501, LOC106317534, LOC106317560, LOC106317582, LOC106317595,
LOC106317597, LOC106317604, LOC106317704, LOC106317754, LOC106317829, LOC106317835, LOC106317887, LOC106317954, LOC106317973, LOC106318017, LOC106318054, LOC106318079, LOC106318179, LOC106318185, LOC106318191, LOC106318214, LOC106318250, LOC106318316, LOC106318353, LOC106318460, LOC106318506, LOC106318561, LOC106318601, LOC106318636, LOC106318703,
LOC106318720, LOC106318794, LOC106318806, LOC106318848, LOC106318863, LOC106318920, LOC106318932, LOC106319009, LOC106319017, LOC106319018, LOC106319057, LOC106319092, LOC106319167, LOC106319182, LOC106319190, LOC106319191, LOC106319210, LOC106319221, LOC106319273, LOC106319295, LOC106319331, LOC106319343, LOC106319347, LOC106319433, LOC106319474,
LOC106319564, LOC106319618, LOC106319716, LOC106319819, LOC106319836, LOC106319892, LOC106319895, LOC106319911, LOC106320190, LOC106320335, LOC106320436, LOC106320686, LOC106320687, LOC106320705, LOC106320718, LOC106320832, LOC106320863, LOC106320874, LOC106320903, LOC106320918, LOC106320922, LOC106320966, LOC106321081, LOC106321197, LOC106321224,
LOC106321272, LOC106321296, LOC106321425, LOC106321454, LOC106321565, LOC106321584, LOC106321828, LOC106321863, LOC106322060, LOC106322614, LOC106322633, LOC106322643, LOC106322799, LOC106322809, LOC106322812, LOC106322851, LOC106322905, LOC106322940, LOC106322948, LOC106322989, LOC106323005, LOC106323054, LOC106323056, LOC106323078, LOC106323333,
LOC106323334, LOC106323625, LOC106323671, LOC106323679, LOC106323698, LOC106323738, LOC106323786, LOC106323828, LOC106323830, LOC106323884, LOC106323967, LOC106323969, LOC106323991, LOC106324074, LOC106324153, LOC106324174, LOC106324369, LOC106324393, LOC106324451, LOC106324492, LOC106324561, LOC106324696, LOC106324775, LOC106324789, LOC106324804,
LOC106324869, LOC106324877, LOC106324878, LOC106324925, LOC106324992, LOC106325016, LOC106325047, LOC106325097, LOC106325368, LOC106325389, LOC106325401, LOC106325416, LOC106325671, LOC106325722, LOC106325748, LOC106325751, LOC106325775, LOC106325870, LOC106325976, LOC106325983, LOC106326006, LOC106326020, LOC106326050, LOC106326061, LOC106326147,
LOC106326150, LOC106326375, LOC106326455, LOC106326489, LOC106326621, LOC106326684, LOC106326867, LOC106326910, LOC106327020, LOC106327063, LOC106327078, LOC106327083, LOC106327112, LOC106327167, LOC106327268, LOC106327272, LOC106327525, LOC106327576, LOC106327646, LOC106327786, LOC106327787, LOC106327805, LOC106327806, LOC106327814, LOC106327815,
LOC106327885, LOC106327956, LOC106327975, LOC106328021, LOC106328117, LOC106328263, LOC106328279, LOC106328305, LOC106328389, LOC106328401, LOC106328438, LOC106328476, LOC106328532, LOC106328536, LOC106328592, LOC106328669, LOC106328676, LOC106328682, LOC106328693, LOC106328719, LOC106328794, LOC106328797, LOC106328845, LOC106328857, LOC106328908,
LOC106328921, LOC106329014, LOC106329116, LOC106329179, LOC106329215, LOC106329372, LOC106329409, LOC106329410, LOC106329416, LOC106329506, LOC106329517, LOC106329549, LOC106329586, LOC106329669, LOC106329700, LOC106329711, LOC106329714, LOC106329724, LOC106329772, LOC106329902, LOC106329963, LOC106330028, LOC106330035, LOC106330109, LOC106330267,
LOC106330290, LOC106330357, LOC106330411, LOC106330461, LOC106330462, LOC106330533, LOC106330538, LOC106330539, LOC106330545, LOC106330564, LOC106330667, LOC106330730, LOC106330746, LOC106330772, LOC106330861, LOC106330989, LOC106331121, LOC106331258, LOC106331259, LOC106331275, LOC106331330, LOC106331340, LOC106331367, LOC106331413, LOC106331466,
LOC106331518, LOC106331527, LOC106331532, LOC106331536, LOC106331565, LOC106331574, LOC106331756, LOC106331804, LOC106331829, LOC106331895, LOC106331931, LOC106331978, LOC106332005, LOC106332087, LOC106332107, LOC106332121, LOC106332273, LOC106332308, LOC106332321, LOC106332337, LOC106332361, LOC106332581, LOC106332595, LOC106332600, LOC106332602,
LOC106332635, LOC106332638, LOC106332820, LOC106332850, LOC106332914, LOC106333119, LOC106333134, LOC106333153, LOC106333167, LOC106333176, LOC106333412, LOC106333428, LOC106333451, LOC106333644, LOC106333664, LOC106333682, LOC106333686, LOC106333749, LOC106333782, LOC106333790, LOC106333856, LOC106333862, LOC106333977, LOC106333989, LOC106334033,
LOC106334059, LOC106334263, LOC106334270, LOC106334300, LOC106334443, LOC106334444, LOC106334447, LOC106334477, LOC106334551, LOC106334597, LOC106334600, LOC106334618, LOC106334663, LOC106334674, LOC106334697, LOC106334910, LOC106334937, LOC106335079, LOC106335088, LOC106335134, LOC106335271, LOC106335377, LOC106335404, LOC106335410, LOC106335417,
LOC106335429, LOC106335579, LOC106335596, LOC106335644, LOC106335753, LOC106335760, LOC106335830, LOC106335856, LOC106335868, LOC106335888, LOC106335900, LOC106335904, LOC106336067, LOC106336364, LOC106336459, LOC106336533, LOC106336648, LOC106336745, LOC106336849, LOC106336850, LOC106336895, LOC106336897, LOC106336928, LOC106337020, LOC106337075,
LOC106337149, LOC106337166, LOC106337171, LOC106337345, LOC106337359, LOC106337360, LOC106337384, LOC106337418, LOC106337455, LOC106337585, LOC106337624, LOC106337720, LOC106337736, LOC106338044, LOC106338095, LOC106338097, LOC106338218, LOC106338316, LOC106338379, LOC106338435, LOC106338535, LOC106338587, LOC106338825, LOC106339008, LOC106339192,
LOC106339198, LOC106339290, LOC106339388, LOC106339422, LOC106339493, LOC106339521, LOC106339560, LOC106339673, LOC106339723, LOC106339736, LOC106339771, LOC106339809, LOC106339836, LOC106339917, LOC106339980, LOC106340024, LOC106340048, LOC106340080, LOC106340092, LOC106340196, LOC106340210, LOC106340290, LOC106340429, LOC106340490, LOC106340641,
LOC106340726, LOC106340815, LOC106340869, LOC106340914, LOC106340980, LOC106341094, LOC106341098, LOC106341405, LOC106341429, LOC106341528, LOC106341684, LOC106341800, LOC106341829, LOC106341852, LOC106341873, LOC106342011, LOC106342012, LOC106342032, LOC106342112, LOC106342335, LOC106342408, LOC106342493, LOC106342545, LOC106342562, LOC106342565,
LOC106342575, LOC106342631, LOC106342677, LOC106342734, LOC106342832, LOC106342843, LOC106342866, LOC106342867, LOC106342932, LOC106342970, LOC106343036, LOC106343078, LOC106343093, LOC106343156, LOC106343192, LOC106343281, LOC106343341, LOC106343400, LOC106343401, LOC106343414, LOC106343436, LOC106343442, LOC106343608, LOC106343666, LOC106343711,
LOC106343758, LOC106343759, LOC106343765, LOC106343801, LOC106343819, LOC106343859, LOC106343884, LOC106343886, LOC106343917, LOC106343931, LOC106343980, LOC106344099, LOC106344165, LOC106344168, LOC106344202, LOC106344254, LOC106344401, LOC106344488, LOC106344597, LOC106344599, LOC106344612, LOC106344714, LOC106345003, LOC106345129, LOC106345130,
nad6, TRNAD-GUC, TRNAG-GCC, TRNAL-AAG, TRNAR-UCU, TRNAW-CCA
